A KEGG organism pathway
Organism: Eleginops maclovinus (Patagonian blennie) (Eukaryotes > Animals > Fishes > other Teleostei)
Projected from a reference pathway through KEGG orthologs, so not all of it need apply to this organism.

Genes
* pole3 (134863812): DNA polymerase epsilon subunit 3 [K02326; EC 2.7.7.7]
* ruvbl1 (134882370): ruvB-like 1 [K04499; EC 5.6.2.4]
* uchl5 (134869628): ubiquitin carboxyl-terminal hydrolase isozyme L5 [K05610; EC 3.4.19.12]
* actb1 (134864678): actin, cytoplasmic 1 [K05692]
* 134873842: actin, cytoplasmic-like [K05692]
* actb2 (134877656): actin, cytoplasmic 2 [K05692]
* 134875355: probable histone deacetylase 1-B [K06067; EC 3.5.1.98]
* 134881561: probable histone deacetylase 1-B [K06067; EC 3.5.1.98]
* trrap (134871052): LOW QUALITY PROTEIN: transformation/transcription domain-associated protein [K08874]
* yy1b (134876849): transcriptional repressor protein YY1b isoform X1 [K09201]
* yy1a (134881118): transcriptional repressor protein YY1a [K09201]
* 134862537: histone-binding protein RBBP7 isoform X1 [K10752]
* rbbp4 (134875105): histone-binding protein RBBP4 isoform X1 [K10752]
* 134881245: histone-binding protein RBBP4 isoform X1 [K10752]
* 134859112: core histone macro-H2A.2 [K11251]
* 134859376: histone H2A-like [K11251]
* 134859799: late histone H2A.L3-like [K11251]
* 134871119: histone H2AX-like [K11251]
* 134871884: histone H2A [K11251]
* 134872059: histone H2AX [K11251]
* 134872391: histone H2A-like [K11251]
* 134872392: histone H2A-like [K11251]
* 134872393: histone H2A-like [K11251]
* 134872486: core histone macro-H2A.1 isoform X1 [K11251]
* 134873163: histone H2A.V [K11251]
* 134873490: histone H2A-like [K11251]
* 134873500: histone H2A-like [K11251]
* 134873507: histone H2A-like [K11251]
* 134873513: histone H2A-like [K11251]
* 134873524: histone H2A-like [K11251]
* 134873531: histone H2A-like [K11251]
* 134873538: histone H2A-like [K11251]
* 134873545: histone H2A-like [K11251]
* 134876180: histone H2A.Z [K11251]
* 134879299: histone H2A-like [K11251]
* 134879301: histone H2A-like [K11251]
* 134879306: LOW QUALITY PROTEIN: core histone macro-H2A.1-like [K11251]
* 134879307: LOW QUALITY PROTEIN: uncharacterized protein LOC134879307 [K11251]
* 134880464: histone H2A-like [K11251]
* 134872315: histone acetyltransferase KAT5 isoform X1 [K11304; EC 2.3.1.48]
* ing3 (134879208): inhibitor of growth protein 3 isoform X1 [K11319]
* ep400 (134873253): E1A-binding protein p400 isoform X1 [K11320; EC 5.6.2.-]
* brd8b (134859790): bromodomain-containing protein 8 isoform X1 [K11321]
* brd8a (134871580): bromodomain-containing protein 8 isoform X1 [K11321]
* 134865748: enhancer of polycomb homolog 1-like isoform X1 [K11322]
* 134884150: enhancer of polycomb homolog 1-like isoform X1 [K11322]
* dmap1 (134869096): DNA methyltransferase 1-associated protein 1 [K11324]
* ruvbl2 (134871985): ruvB-like 2 isoform X1 [K11338; EC 5.6.2.3]
* 134863752: mortality factor 4-like protein 1 [K11339]
* morf4l1 (134874131): mortality factor 4-like protein 1 isoform X1 [K11339]
* actl6a (134869432): LOW QUALITY PROTEIN: actin-like protein 6A [K11340]
* yeats4 (134878977): YEATS domain-containing protein 4 [K11341]
* mrgbp (134870709): MRG/MORF4L-binding protein isoform X1 [K11343]
* meaf6 (134875189): chromatin modification-related protein MEAF6 isoform X1 [K11344]
* mbd2 (134868346): methyl-CpG-binding domain protein 2 isoform X1 [K11590]
* mbd3a (134866191): methyl-CpG-binding domain protein 3a [K11591]
* mbd3b (134869566): methyl-CpG-binding domain protein 3b isoform X1 [K11591]
* chd3 (134876131): chromodomain-helicase-DNA-binding protein 3 isoform X1 [K11642; EC 5.6.2.-]
* chd4b (134861224): chromodomain-helicase-DNA-binding protein 4 isoform X1 [K11643; EC 5.6.2.-]
* 134875012: LOW QUALITY PROTEIN: chromodomain-helicase-DNA-binding protein 4-like [K11643; EC 5.6.2.-]
* 134865077: transcription activator BRG1 isoform X1 [K11647; EC 5.6.2.-]
* smarca2 (134873367): LOW QUALITY PROTEIN: probable global transcription activator SNF2L2 [K11647; EC 5.6.2.-]
* smarca4a (134877894): SWI/SNF related, matrix associated, actin dependent regulator of chromatin, subfamily a, member 4a isoform X1 [K11647; EC 5.6.2.-]
* 134868426: SWI/SNF-related matrix-associated actin-dependent regulator of chromatin subfamily B member 1-like [K11648]
* smarcb1a (134873654): SWI/SNF-related matrix-associated actin-dependent regulator of chromatin subfamily B member 1-A [K11648]
* smarcc1a (134861607): SWI/SNF complex subunit SMARCC1 [K11649]
* smarcc1b (134874783): SWI/SNF complex subunit SMARCC1b [K11649]
* smarcc2 (134883454): SWI/SNF complex subunit SMARCC2 isoform X1 [K11649]
* smarcd3b (134858013): SWI/SNF-related matrix-associated actin-dependent regulator of chromatin subfamily D member 3b isoform X1 [K11650]
* smarcd2 (134871379): SWI/SNF-related matrix-associated actin-dependent regulator of chromatin subfamily D member 2 [K11650]
* smarcd1 (134883155): SWI/SNF-related matrix-associated actin-dependent regulator of chromatin subfamily D member 1 isoform X1 [K11650]
* 134865137: SWI/SNF-related matrix-associated actin-dependent regulator of chromatin subfamily E member 1-like isoform X1 [K11651]
* 134878123: SWI/SNF-related matrix-associated actin-dependent regulator of chromatin subfamily E member 1-like isoform X1 [K11651]
* arid1aa (134861702): AT-rich interactive domain-containing protein 1A isoform X1 [K11653]
* arid1ab (134874643): LOW QUALITY PROTEIN: AT-rich interactive domain-containing protein 1A [K11653]
* arid1b (134881046): AT-rich interactive domain-containing protein 1B isoform X1 [K11653]
* smarca5 (134864957): SWI/SNF-related matrix-associated actin-dependent regulator of chromatin subfamily A member 5 [K11654; EC 5.6.2.-]
* baz1a (134881733): LOW QUALITY PROTEIN: bromodomain adjacent to zinc finger domain protein 1A [K11655]
* chrac1 (134874804): chromatin accessibility complex protein 1 [K11656]
* rsf1b.1 (134871810): LOW QUALITY PROTEIN: remodeling and spacing factor 1 [K11657]
* rsf1a (134880077): remodeling and spacing factor 1 isoform X1 [K11657]
* baz1b (134880370): tyrosine-protein kinase BAZ1B [K11658]
* mta3 (134870980): metastasis-associated protein MTA3 [K11660]
* mta2 (134875862): metastasis-associated protein MTA2 [K11660]
* mta1 (134881956): metastasis-associated protein MTA1 [K11660]
* srcap (134870773): LOW QUALITY PROTEIN: helicase SRCAP [K11661; EC 5.6.2.-]
* actr6 (134858133): actin-related protein 6 [K11662]
* znhit1 (134875699): zinc finger HIT domain-containing protein 1 isoform X1 [K11663]
* vps72a (134875404): vacuolar protein sorting 72 homolog a isoform X1 [K11664]
* ino80 (134877082): chromatin-remodeling ATPase INO80 isoform X1 [K11665; EC 5.6.2.-]
* ino80b (134872215): INO80 complex subunit B isoform X1 [K11666]
* ino80c (134861395): INO80 complex subunit C [K11667]
* ino80da (134867829): INO80 complex subunit Da [K11668]
* ino80e (134861293): INO80 complex subunit E isoform X1 [K11669]
* tfpt (134862020): TCF3 fusion partner [K11670]
* nfrkb (134871579): nuclear factor related to kappa-B-binding protein [K11671]
* actr5 (134875770): actin-related protein 5 [K11672]
* actr8 (134876114): actin-related protein 8 isoform X1 [K11673]
* mcrs1 (134882200): microspherule protein 1 [K11674]
* brd7 (134863120): bromodomain-containing protein 7 [K11723]
* 134865078: LOW QUALITY PROTEIN: nucleosome-remodeling factor subunit BPTF-like [K11728]
* pbrm1l (134882780): LOW QUALITY PROTEIN: polybromo 1, like [K11757]
* pbrm1 (134883200): protein polybromo-1 isoform X1 [K11757]
* arid2 (134879342): AT-rich interactive domain-containing protein 2 [K11765]
* dpf2l (134859701): D4, zinc and double PHD fingers family 2, like isoform X1 [K13196]
* dpf2 (134872342): zinc finger protein ubi-d4 isoform X1 [K13196]
* baz2a (134862948): LOW QUALITY PROTEIN: bromodomain adjacent to zinc finger domain protein 2A [K15224]
* ss18 (134865721): protein SSXT isoform X1 [K15623]
* 134867845: calcium-responsive transactivator-like [K15623]
* brd9 (134862132): bromodomain-containing protein 9 [K22184]
* phf10 (134863500): LOW QUALITY PROTEIN: PHD finger protein 10 [K22197]
* dpf3 (134876806): zinc finger protein DPF3 isoform X1 [K22198]
* dpf1 (134879813): LOW QUALITY PROTEIN: zinc finger protein neuro-d4 [K22198]
* 134881527: zinc finger protein DPF3-like [K22198]
* 134866211: transcriptional repressor p66 alpha-like isoform X1 [K23194]
* gatad2ab (134869665): GATA zinc finger domain containing 2Ab isoform X1 [K23194]
* gatad2b (134874678): transcriptional repressor p66-beta isoform X1 [K23194]
* phf6 (134859424): PHD finger protein 6 [K23310]
* 134871676: chromatin complexes subunit BAP18-like [K23406]
* zgc:92664 (134876264): chromatin complexes subunit BAP18 isoform X1 [K23406]
* bcl7a (134868311): B-cell CLL/lymphoma 7 protein family member A [K25605]
* bcl7bb (134879801): B-cell CLL/lymphoma 7 protein family member B-B isoform X1 [K25605]
* bicra (134880700): BRD4-interacting chromatin-remodeling complex-associated protein [K25612]
* bicral (134871276): BRD4-interacting chromatin-remodeling complex-associated protein-like [K25613]
* 134882173: chromatin remodeling regulator CECR2 [K25830]
* baz2ba (134862966): bromodomain adjacent to zinc finger domain protein 2B isoform X1 [K26167]
* 134867711: LOW QUALITY PROTEIN: bromodomain adjacent to zinc finger domain protein 2B-like [K26167]
* 134868230: cyclin-dependent kinase 2-associated protein 1 isoform X1 [K26454]
* cdk2ap2 (134864464): cyclin-dependent kinase 2-associated protein 2 [K26455]

This pathway is ATP-dependent chromatin remodeling - Eleginops maclovinus (Patagonian blennie).
KEGG pathway emac03082
Class: Genetic Information Processing > Chromosome
